Tricarboxylic acid cycle in Nonomuraea endophytica

Class: Carbohydrate metabolism. Proteins placed by automatic annotation (unreviewed entries).

Sub-pathway: (S)-malate from fumarate
Step 1 of 1: fumarate hydratase (EC 4.2.1.2). Genes: fumC (HNR40_006356, A0A7W8A762)
  (S)-malate = fumarate + H2O [RHEA:12460]

Sub-pathway: isocitrate from oxaloacetate
Step 1 of 2: citrate synthase (unknown stereospecificity) (EC 2.3.3.16); citrate (Si)-synthase (EC 2.3.3.1). Genes: HNR40_000389 (A0A7W7ZXZ7)
  oxaloacetate + acetyl-CoA + H2O = citrate + CoA + H(+) [RHEA:16845]
Step 2 of 2: aconitate hydratase (EC 4.2.1.3). Genes: HNR40_008559 (A0A7W8AB90)
  citrate = D-threo-isocitrate [RHEA:10336]

Sub-pathway: succinyl-CoA from 2-oxoglutarate (dehydrogenase route)
Step 1 of 1: dihydrolipoyllysine-residue succinyltransferase (EC 2.3.1.61); oxoglutarate dehydrogenase (succinyl-transferring) (EC 1.2.4.2). Genes: HNR40_008943 (A0A7W8EL29)
  N(6)-[(R)-dihydrolipoyl]-L-lysyl-[protein] + succinyl-CoA = N(6)-[(R)-S(8)-succinyldihydrolipoyl]-L-lysyl-[protein] + CoA [RHEA:15213]
  N(6)-[(R)-lipoyl]-L-lysyl-[protein] + 2-oxoglutarate + H(+) = N(6)-[(R)-S(8)-succinyldihydrolipoyl]-L-lysyl-[protein] + CO2 [RHEA:12188]

Sub-pathway: succinate from succinyl-CoA (ligase route)
Step 1 of 1: succinate--CoA ligase (ADP-forming) (EC 6.2.1.5); succinate--CoA ligase (GDP-forming) (EC 6.2.1.4). Genes: sucD (HNR40_000412, A0A7W8ED72), sucC (HNR40_000413, A0A7W8EE40), sucD (HNR40_005642, A0A7W8EGR8), sucC (HNR40_005643, A0A7W8EI53)
  succinate + ATP + CoA = succinyl-CoA + ADP + phosphate [RHEA:17661]
  GTP + succinate + CoA = succinyl-CoA + GDP + phosphate [RHEA:22120]

Not placed at a step:
Other members. Genes: HNR40_001683 (A0A7W7ZZD2), HNR40_000634 (A0A7W8EDA9), HNR40_003667 (A0A7W8EH54)
